UNC5B
Organism: Sus scrofa

Ligands in cell-cell communication lists:
1. FLRT1: listed by ConnectomeDB2025; inferred from the human pair; PMID 21673655, 26633812
2. FLRT2: listed by ConnectomeDB2025; inferred from the human pair; PMID 21673655, 26633812, 28576770
3. FLRT3: listed by ConnectomeDB2025; inferred from the human pair; PMID 21673655, 26633812
4. NTN1 (Netrin-1): listed by ConnectomeDB2025; inferred from the human pair; PMID 9126742
5. NTN3: listed by ConnectomeDB2025; inferred from the human pair; PMID 10366627
6. NTN4: listed by ConnectomeDB2025; inferred from the human pair; PMID 18719102